Glycerophospholipid metabolism in Streptococcus australis ATCC 700641

Class: Membrane lipid metabolism. Proteins placed by automatic annotation (unreviewed entries).

Member: glycerol-3-phosphate dehydrogenase [NAD(P)(+)] (EC 1.1.1.94); glycerol-3-phosphate dehydrogenase (NAD(+)) (EC 1.1.1.8). Genes: gpsA (HMPREF9421_0555, E7S919)
  sn-glycerol 3-phosphate + NAD(+) = dihydroxyacetone phosphate + NADH + H(+) [RHEA:11092]
  sn-glycerol 3-phosphate + NADP(+) = dihydroxyacetone phosphate + NADPH + H(+) [RHEA:11096]
